Methane metabolism in Neisseria dumasiana
Subsystem of 1931275.8 (emmamglass/ProbioticsAndWomensHealth), a genome-scale metabolic model of Neisseria dumasiana. It holds 8 reactions and 10 genes.
The model file names no subsystems; reactions are grouped by the subsystem or pathway that their identifiers have in BiGG, VMH, KEGG or MetaCyc, so a group may be only a fragment of its pathway.
Identifiers like nzo:SAMEA4504057_2123 are KEGG genes, often of other species, which seem to stand in for this genome's matching genes.

1. Fructose-Bisphosphate Aldolase, Putative (rxn31335_c), EC 4.1.2.13
   Glycerone-phosphate + Glyceraldehyde3-phosphate ⇌ D-fructose-1,6-bisphosphate  (cytosol)
   Genes: nzo:SAMEA4504057_2123

2. Fructose-1,6-Bisphosphatase, Putative / D-Fructose-1,6-Bisphosphate 1-Phosphohydrolase, Putative / Fbpase, Putative (rxn31218_c), EC 3.1.3.11
   D-fructose-1,6-bisphosphate + H2O ⇌ D-fructose-6-phosphate + Phosphate  (cytosol)
   Genes: nzo:SAMEA4504057_1190

3. S-FORMYLGLUTATHIONE-HYDROLASE-RXN (rxn38706_c), EC 3.1.2.12
   S-Formylglutathione + H2O ⇌ GSH + Formate + H+  (cytosol)
   Genes: nzo:SAMEA4504057_0313

4. S-(Hydroxymethyl)Glutathione Synthase (rxn32015_c), EC 4.4.1.22
   GSH + Formaldehyde ⇌ S-(Hydroxymethyl)glutathione  (cytosol)
   Genes: sfh:SFHH103_05888

5. rxn07849 (rxn07849_c), EC 1.2.99.5
   Formylmethanofuran + H2O ⇌ Methanofuran + Formate  (cytosol)
   Genes: has:Halsa_2209 or mhaz:BHR79_08810

6. Formate dehydrogenase (NADP+) (rxn33750_c), EC 1.17.1.10, 1.2.1.43
   NADP + Formate → NADPH + CO2  (cytosol)
   Genes: geb:GM18_3695

7. 5,10-methylenetetrahydromethanopterin:glycine hydroxymethyltransferase (rxn15964_c), EC 2.1.2.-, 2.1.2.1
   H4MPT + L-Serine ⇌ 5,10-Methylenetetrahydromethanopterin + H2O + Glycine  (cytosol)
   Genes: rgl:CS053_14505 or nzo:SAMEA4504057_1763

8. Methylamine:L-glutamate N-methyltransferase (rxn01160_c), EC 2.1.1.21
   Methanamine + L-Glutamate ⇌ N-Methyl-L-glutamate + NH3  (cytosol)
   Genes: gah:GAH_01669

Genes: nzo:SAMEA4504057_1190, nzo:SAMEA4504057_2123, nzo:SAMEA4504057_0313, has:Halsa_2209, mhaz:BHR79_08810, rgl:CS053_14505, nzo:SAMEA4504057_1763, sfh:SFHH103_05888, geb:GM18_3695, gah:GAH_01669